Target: ENSRNOG00000068876
Organism: Rattus norvegicus (translated from human by orthology)
Identifier: A0A8I5ZLJ0

Regulation collected from pathway and interaction resources:
1. A0A0G2JSI8 regulates transcription of ENSRNOG00000068876 [HTRIdb; PMID 20610535]
2. Foxp3 regulates transcription of ENSRNOG00000068876 [HTRIdb; PMID 20554955]